Organism: Medicago truncatula
Source: MtruncatulaCyc table of 20230103 (computationally predicted pathway/genome database)

Steps:
1. S-adenosyl-L-methionine + O-phosphoethanolamine => H+ + S-adenosyl-L-homocysteine + N-methylethanolamine phosphate (EC 2.1.1.103)
   enzyme: phosphoethanolamine N-methyltransferase, encoded by MtrunA17_Chr1g0167381, MtrunA17_Chr1g0183721, MtrunA17_Chr1g0187601, MtrunA17_Chr3g0112341, MtrunA17_Chr6g0478481, MtrunA17_Chr7g0251381, MtrunA17_Chr8g0393121
2. H+ + N-methylethanolamine phosphate + CTP => CDP-N-methylethanolamine + diphosphate (EC 2.7.7.57)
   no enzyme is linked to this step in the database
3. CDP-N-methylethanolamine + a 1,2-diacyl-sn-glycerol => a phosphatidyl-N-methylethanolamine + CMP + H+ (EC 2.7.8)
   no enzyme is linked to this step in the database
4. S-adenosyl-L-methionine + a phosphatidyl-N-methylethanolamine => a phosphatidyl-N-dimethylethanolamine + H+ + S-adenosyl-L-homocysteine (EC 2.1.1.71)
   enzyme: phosphatidyl-N-methylethanolamine N-methyltransferase, encoded by MtrunA17_Chr4g0001391, MtrunA17_Chr4g0001401, MtrunA17_Chr5g0417741
5. S-adenosyl-L-methionine + a phosphatidyl-N-dimethylethanolamine => a phosphatidylcholine + S-adenosyl-L-homocysteine + H+ (EC 2.1.1.71)
   no enzyme is linked to this step in the database

Genes (10): MtrunA17_Chr1g0167381, MtrunA17_Chr1g0183721, MtrunA17_Chr1g0187601, MtrunA17_Chr3g0112341, MtrunA17_Chr6g0478481, MtrunA17_Chr7g0251381, MtrunA17_Chr8g0393121, MtrunA17_Chr4g0001391, MtrunA17_Chr4g0001401, MtrunA17_Chr5g0417741

This is the pathway phosphatidylcholine biosynthesis III

Identifier: PWY4FS-3
Pathway class: Phosphatidylcholine Biosynthesis
Evidence in the reference record: experimental
References: PMID 16666464, 16666397, 7998981

Summary (from the reference record of this pathway):
Phosphatidylcholine is one of the major constituents of membrane phospholipids (see superpathway of phospholipid biosynthesis II (plants)). The phosphatidylcholine biosynthetic pathways vary among different organisms. There are at least four alternative routes have been reported in plants. Two additional routes were reported in animals[PMID 438165] and bacteria[PMID 10858449]. 1) The Kennedy pathway (phosphatidylcholine biosynthesis I) depends on choline kinase and on the availability of choline. 2) The second pathway (phosphatidylcholine biosynthesis II) depends on three consecutive N-methylation steps that are carried out on phospho-bases, phosphoethanolamine, phospho-N-methylethanolamine, and phospho-N-dimethylethanolamine. 3) The third pathway (depicted here) depends on an initial N-methylation with phospho-base phosphoethanolamine, and followed by two downstream N-methylations on phosphatidyl-bases, phosphatidyl-N-methylethanolamine and phosphatidyl-N-dimethylethanolamine. In plants, phosphatidyl-N-methylethanolamine is believed to be derived from CDP-methylethanolamine, whereas in animals, it is a direct methylation product from phosphatidylethanolamine[PMID 438165]. 4) The forth pathway (phosphatidylcholine biosynthesis IV) depends on two N-methylations with phospho-base phosphoethanolamine and phospho-N-methylethanolamine, followed by a downstream N-methylation on phosphatidyl-base phosphatidyl-N-dimethylethanolamine. Radio tracer experiments with crude cell extracts suggested such a pathway in soybean and carrot [PMID 16666464].
